MapMan bin: Phytohormone action > jasmonic acid > perception and signal transduction > receptor complex > component JAZ
Species: Lupinus albus
Database: MapMan bin assignment (PLAZA 5.0)
Identifier: 11.7.2.1.2
Parent bin: Phytohormone action > jasmonic acid > perception and signal transduction > receptor complex

Genes assigned to this bin (10):
- Lalb_Chr04g0253721
- Lalb_Chr05g0214211
- Lalb_Chr07g0181301
- Lalb_Chr08g0232721
- Lalb_Chr10g0101351
- Lalb_Chr11g0074131
- Lalb_Chr12g0200271
- Lalb_Chr13g0299341
- Lalb_Chr18g0044941
- Lalb_Chr23g0276321
